Organism: Brachypodium distachyon
Source: MapMan bin assignment (PLAZA 5.0)

Genes assigned to this bin (1):
- LOC100838269 (expansin-like B1)

MapMan bin: Cell wall organisation > cell wall proteins > expansin activities > beta-like-class expansin
Identifier: 21.4.2.4
Parent bin: Cell wall organisation > cell wall proteins > expansin activities
